One subsystem of AGORA2 Enterococcus faecium ERR2221310, a genome-scale metabolic model of Enterococcus faecium ERR2221310, version 2.01: 18 reactions and 3 genes.

1. Hydrolysis of L-alanyl-L-aspartate, EC 3.4.11.23
   L-alanyl-L-aspartate + H2O <-> L-alanine + L-aspartate  (cytosol)
   Genes: ERR2221310.contigs.RAST.CDS.1147 or ERR2221310.contigs.RAST.CDS.2172 or ERR2221310.contigs.RAST.CDS.1076

2. Hydrolysis of L-alanyl-L-glutamine, EC 3.4.11.23
   L-alanyl-L-glutamine + H2O <-> L-alanine + L-glutamine  (cytosol)
   Genes: ERR2221310.contigs.RAST.CDS.1147 or ERR2221310.contigs.RAST.CDS.2172 or ERR2221310.contigs.RAST.CDS.1076

3. Hydrolysis of L-alanyl-L-glutamate, EC 3.4.11.23
   L-alanyl-L-glutamate + H2O <-> L-alanine + L-glutamate  (cytosol)
   Genes: ERR2221310.contigs.RAST.CDS.1147 or ERR2221310.contigs.RAST.CDS.2172 or ERR2221310.contigs.RAST.CDS.1076

4. Hydrolysis of L-alanylglycine, EC 3.4.11.23
   L-alanylglycine + H2O <-> L-alanine + Glycine  (cytosol)
   Genes: ERR2221310.contigs.RAST.CDS.1147 or ERR2221310.contigs.RAST.CDS.2172 or ERR2221310.contigs.RAST.CDS.1076

5. Hydrolysis of L-alanyl-L-histidine, EC 3.4.11.23
   L-alanyl-L-histidine + H2O <-> L-alanine + L-histidine  (cytosol)
   Genes: ERR2221310.contigs.RAST.CDS.1147 or ERR2221310.contigs.RAST.CDS.2172 or ERR2221310.contigs.RAST.CDS.1076

6. Hydrolysis of L-alanyl-L-leucine, EC 3.4.11.23
   L-alanyl-L-leucine + H2O <-> L-alanine + L-leucine  (cytosol)
   Genes: ERR2221310.contigs.RAST.CDS.1147 or ERR2221310.contigs.RAST.CDS.2172 or ERR2221310.contigs.RAST.CDS.1076

7. Hydrolysis of L-alanyl-L-threonine, EC 3.4.11.23
   L-alanyl-L-threonine + H2O <-> L-alanine + L-threonine  (cytosol)
   Genes: ERR2221310.contigs.RAST.CDS.1147 or ERR2221310.contigs.RAST.CDS.2172 or ERR2221310.contigs.RAST.CDS.1076

8. Hydrolysis of L-methionyl-L-alanine, EC 3.4.11.23
   H2O + L-methionyl-L-alanine <-> L-alanine + L-methionine  (cytosol)
   Genes: ERR2221310.contigs.RAST.CDS.1147 or ERR2221310.contigs.RAST.CDS.2172 or ERR2221310.contigs.RAST.CDS.1076

9. Hydrolysis of Glycyl-L-methionine, EC 3.4.11.23
   Glycyl-L-methionine + H2O <-> Glycine + L-methionine  (cytosol)
   Genes: ERR2221310.contigs.RAST.CDS.1147 or ERR2221310.contigs.RAST.CDS.2172 or ERR2221310.contigs.RAST.CDS.1076

10. Hydrolysis of Glycyl-L-asparagine, EC 3.4.11.23
   Glycyl-L-asparagine + H2O <-> L-asparagine + Glycine  (cytosol)
   Genes: ERR2221310.contigs.RAST.CDS.1147 or ERR2221310.contigs.RAST.CDS.2172 or ERR2221310.contigs.RAST.CDS.1076

11. Hydrolysis of Glycyl-L-aspartate, EC 3.4.11.23
   Glycyl-L-aspartate + H2O <-> L-aspartate + Glycine  (cytosol)
   Genes: ERR2221310.contigs.RAST.CDS.1147 or ERR2221310.contigs.RAST.CDS.2172 or ERR2221310.contigs.RAST.CDS.1076

12. Hydrolysis of Glycyl-L-glutamine, EC 3.4.11.23
   Glycyl-L-glutamine + H2O <-> L-glutamine + Glycine  (cytosol)
   Genes: ERR2221310.contigs.RAST.CDS.1147 or ERR2221310.contigs.RAST.CDS.2172 or ERR2221310.contigs.RAST.CDS.1076

13. Hydrolysis of Glycyl-L-glutamate, EC 3.4.11.23
   Glycyl-L-glutamate + H2O <-> L-glutamate + Glycine  (cytosol)
   Genes: ERR2221310.contigs.RAST.CDS.1147 or ERR2221310.contigs.RAST.CDS.2172 or ERR2221310.contigs.RAST.CDS.1076

14. Hydrolysis of Glycylleucine, EC 3.4.11.2
   Glycylleucine + H2O <-> Glycine + L-leucine  (cytosol)
   Genes: ERR2221310.contigs.RAST.CDS.1147 or ERR2221310.contigs.RAST.CDS.2172 or ERR2221310.contigs.RAST.CDS.1076

15. Hydrolysis of Glycylphenylalanine, EC 3.4.11.2
   Glycylphenylalanine + H2O <-> Glycine + L-phenylalanine  (cytosol)
   Genes: ERR2221310.contigs.RAST.CDS.1147 or ERR2221310.contigs.RAST.CDS.2172 or ERR2221310.contigs.RAST.CDS.1076

16. Hydrolysis of Prolylglycine, EC 3.4.13.18
   Glycylproline + H2O <-> Glycine + L-proline  (cytosol)
   Genes: ERR2221310.contigs.RAST.CDS.1147 or ERR2221310.contigs.RAST.CDS.2172 or ERR2221310.contigs.RAST.CDS.1076

17. Hydrolysis of Glycyl-L-tyrosine, EC 3.4.11.23
   Glycyl-L-tyrosine + H2O <-> Glycine + L-tyrosine  (cytosol)
   Genes: ERR2221310.contigs.RAST.CDS.1147 or ERR2221310.contigs.RAST.CDS.2172 or ERR2221310.contigs.RAST.CDS.1076

18. Gly-Cys aminopeptidase
   Gly-Cys + H2O -> L-cysteine + Glycine  (cytosol)
   Genes: ERR2221310.contigs.RAST.CDS.1147 or ERR2221310.contigs.RAST.CDS.2172 or ERR2221310.contigs.RAST.CDS.1076

Subsystem: Peptide metabolism